Beta-carotene biosynthesis in Exophiala xenobiotica

Class: Carotenoid biosynthesis. Proteins placed by automatic annotation (unreviewed entries).

Member: lycopene beta-cyclase (EC 5.5.1.19); 15-cis-phytoene synthase (EC 2.5.1.32). Genes: PV05_11625 (A0A0D2EQK3)
  gamma-carotene = all-trans-beta-carotene [RHEA:32239]
  all-trans-lycopene = gamma-carotene [RHEA:32219]
  2 (2E,6E,10E)-geranylgeranyl diphosphate = 15-cis-phytoene + 2 diphosphate [RHEA:34475]
